Glycerophospholipid metabolism - Erwinia sorbitola
KEGG pathway erwi00564
Organism: Erwinia sorbitola (Prokaryotes > Bacteria > Enterobacteria > Erwinia)
The steps and any description are KEGG's general ones. This genome's genes are matched to them by orthology.
Class: Metabolism > Lipid metabolism

Phosphatidylethanolamine (PE) biosynthesis, PA => PS => PE (module M00093, complete in this genome):
(1) Phosphatidate => CDP-diacylglycerol. CTP + Phosphatidate <=> Diphosphate + CDP-diacylglycerol (R01799, EC 2.7.7.41). Catalysed by phosphatidate cytidylyltransferase: cdsA (GN242_17095), GN242_19635.
(2) CDP-diacylglycerol => Phosphatidylserine. CDP-diacylglycerol + L-Serine <=> CMP + Phosphatidylserine (R01800, EC 2.7.8.8). Catalysed by CDP-diacylglycerol---serine O-phosphatidyltransferase: pssA (GN242_04715).
(3) Phosphatidylserine => Phosphatidylethanolamine. Phosphatidylserine <=> Phosphatidylethanolamine + CO2 (R02055, EC 4.1.1.65). Catalysed by phosphatidylserine decarboxylase: psd (GN242_18810).

Further reactions:
  Choline phosphate => CDP-choline. CTP + Choline phosphate <=> Diphosphate + CDP-choline (R01890, EC 2.7.7.15). Catalysed by choline-phosphate cytidylyltransferase: GN242_15450.
  1,2-Diacyl-sn-glycerol => Phosphatidate. ATP + 1,2-Diacyl-sn-glycerol <=> ADP + Phosphatidate (R02240, EC 2.7.1.107). Catalysed by diacylglycerol kinase (ATP): GN242_19550.
  Phosphatidylcholine => 1-Acyl-sn-glycero-3-phosphocholine. Phosphatidylcholine + H2O <=> 1-Acyl-sn-glycero-3-phosphocholine + Fatty acid (R01315, EC 3.1.1.4). Catalysed by phospholipase A1/A2: pldA (GN242_19995).
  Phosphatidylcholine => 2-Acyl-sn-glycero-3-phosphocholine. Phosphatidylcholine + H2O <=> 2-Acyl-sn-glycero-3-phosphocholine + Fatty acid (R01316, EC 3.1.1.32). Catalysed by phospholipase A1/A2: pldA.
  sn-Glycero-3-phosphocholine => sn-Glycerol 3-phosphate + Choline. sn-Glycero-3-phosphocholine + H2O <=> Choline + sn-Glycerol 3-phosphate (R01030, EC 3.1.4.46). Catalysed by glycerophosphoryl diester phosphodiesterase: ugpQ (GN242_01325).
  sn-Glycerol 3-phosphate <=> Glycerone phosphate. sn-Glycerol 3-phosphate + NAD+ <=> Glycerone phosphate + NADH + H+ (R00842, EC 1.1.1.94). Catalysed by glycerol-3-phosphate dehydrogenase (NAD(P)+): gpsA (GN242_20605).
  1-Acyl-sn-glycerol 3-phosphate => Phosphatidate. Phosphatidate + CoA <=> 1-Acyl-sn-glycerol 3-phosphate + Acyl-CoA (R02241, EC 2.3.1.51). Catalysed by 1-acyl-sn-glycerol-3-phosphate acyltransferase: GN242_02990.
  sn-Glycerol 3-phosphate <=> Glycerone phosphate. sn-Glycerol 3-phosphate + NADP+ <=> Glycerone phosphate + NADPH + H+ (R00844, EC 1.1.1.94). Catalysed by glycerol-3-phosphate dehydrogenase (NAD(P)+): gpsA.
  sn-Glycerol 3-phosphate <=> Glycerone phosphate. sn-Glycerol 3-phosphate + FAD <=> Glycerone phosphate + FADH2 (R00848, EC 1.1.5.3). Catalysed by glycerol-3-phosphate dehydrogenase: GN242_01410.
  sn-Glycerol 3-phosphate => 1-Acyl-sn-glycerol 3-phosphate. sn-Glycerol 3-phosphate + Acyl-CoA <=> 1-Acyl-sn-glycerol 3-phosphate + CoA (R00851, EC 2.3.1.15). Catalysed by glycerol-3-phosphate O-acyltransferase: plsB (GN242_19555).
  sn-Glycerol 3-phosphate => 1-Acyl-sn-glycerol 3-phosphate. Acyl phosphate + sn-Glycerol 3-phosphate <=> 1-Acyl-sn-glycerol 3-phosphate + Orthophosphate (R12241, EC 2.3.1.275). Catalysed by acyl phosphate:glycerol-3-phosphate acyltransferase: plsY (GN242_02855).
  Phosphatidylserine => 2-Acyl-sn-glycero-3-phosphoserine. Phosphatidylserine + H2O <=> 2-Acyl-sn-glycero-3-phosphoserine + Fatty acid (R04034, EC 3.1.1.32). Catalysed by phospholipase A1/A2: pldA.
  Phosphatidylethanolamine => 1-Acyl-sn-glycero-3-phosphoethanolamine. Phosphatidylethanolamine + H2O <=> 1-Acyl-sn-glycero-3-phosphoethanolamine + Fatty acid (R02053, EC 3.1.1.4). Catalysed by phospholipase A1/A2: pldA.
  sn-Glycero-3-phosphoethanolamine => Ethanolamine + sn-Glycerol 3-phosphate. sn-Glycero-3-phosphoethanolamine + H2O <=> Ethanolamine + sn-Glycerol 3-phosphate (R01470, EC 3.1.4.46). Catalysed by glycerophosphoryl diester phosphodiesterase: ugpQ.
  Phosphatidylethanolamine => 2-Acyl-sn-glycero-3-phosphoethanolamine. Phosphatidylethanolamine + H2O <=> 2-Acyl-sn-glycero-3-phosphoethanolamine + Fatty acid (R02054, EC 3.1.1.32). Catalysed by phospholipase A1/A2: pldA.
  2-Acyl-sn-glycero-3-phosphoethanolamine => Phosphatidylethanolamine. Acyl-[acyl-carrier protein] + 2-Acyl-sn-glycero-3-phosphoethanolamine <=> Acyl-carrier protein + Phosphatidylethanolamine (R04864, EC 2.3.1.40). Catalysed by acyl-[acyl-carrier-protein]-phospholipid O-acyltransferase / long-chain-fatty-acid--[acyl-carrier-protein] ligase: GN242_03985.
  CDP-diacylglycerol => Phosphatidate. CDP-diacylglycerol + H2O <=> CMP + Phosphatidate (R01797, EC 3.6.1.26). Catalysed by CDP-diacylglycerol pyrophosphatase: GN242_20550.
  CDP-diacylglycerol => Phosphatidylglycerophosphate. CDP-diacylglycerol + sn-Glycerol 3-phosphate <=> CMP + Phosphatidylglycerophosphate (R01801, EC 2.7.8.5). Catalysed by CDP-diacylglycerol---glycerol-3-phosphate 3-phosphatidyltransferase: pgsA (GN242_13215).
  Phosphatidylglycerophosphate => Phosphatidylglycerol. Phosphatidylglycerophosphate + H2O <=> Phosphatidylglycerol + Orthophosphate (R02029, EC 3.1.3.27). Catalysed by phosphatidylglycerophosphatase A: pgpA (GN242_16275); phosphatidylglycerophosphatase B: pgpB (GN242_10705); phosphatidylglycerophosphatase C: aphA (GN242_05100).

Other genes on the map:
  pldB (GN242_19980): lysophospholipase L2 [K01048; EC 3.1.1.5]

Modules complete in this genome:
  Phosphatidylethanolamine (PE) biosynthesis, PA => PS => PE (M00093)
